One subsystem of AGORA2 Methanomassiliicoccus luminyensis B10, a genome-scale metabolic model of Methanomassiliicoccus luminyensis B10, version 2.01: 213 reactions.
Reactions are grouped by the subsystem they have in other AGORA2 strains.

reaction | equation | compartment | EC | gene rule | PMID
meso-2,6-Diaminoheptanedioate diffusion extracellular to periplasm | meso-2,6-Diaminoheptanedioate [extracellular] <-> meso-2,6-Diaminoheptanedioate [periplasm] | several | - | - | -
M-diaminopimelic acid ABC transport, periplasmatic | meso-2,6-Diaminoheptanedioate [periplasm] + ATP [cytoplasm] + Water [cytoplasm] -> meso-2,6-Diaminoheptanedioate [cytoplasm] + ADP [cytoplasm] + proton [cytoplasm] + hydrogenphosphate [cytoplasm] | several | - | - | -
2-Demethylmenaquinone 8 diffusion extracellular to periplasm | 2-Demethylmenaquinone 8 [extracellular] <-> 2-Demethylmenaquinone 8 [periplasm] | several | - | - | -
2-Demethylmenaquinone 8 uptake via ABC transporter, periplasmatic | 2-Demethylmenaquinone 8 [periplasm] + ATP [cytoplasm] + Water [cytoplasm] -> 2-Demethylmenaquinone 8 [cytoplasm] + ADP [cytoplasm] + proton [cytoplasm] + hydrogenphosphate [cytoplasm] | several | - | - | -
3-methyl-2-oxopentanoate diffusion extracellular to periplasm | 3-methyl-2-oxopentanoate [extracellular] <-> 3-methyl-2-oxopentanoate [periplasm] | several | - | - | -
3-Methyl-2-oxopentanoate transport via proton symport reversible, periplasmatic | 3-methyl-2-oxopentanoate [periplasm] + proton [periplasm] <-> 3-methyl-2-oxopentanoate [cytoplasm] + proton [cytoplasm] | several | - | - | -
acetaldehyde diffusion extracellular to periplasm | Acetaldehyde [extracellular] <-> Acetaldehyde [periplasm] | several | - | - | -
Acetaldehyde Reversible Transport, periplasmatic | Acetaldehyde [periplasm] <-> Acetaldehyde [cytoplasm] | several | - | - | -
acetate diffusion extracellular to periplasm | Acetate [extracellular] <-> Acetate [periplasm] | several | - | - | -
acetate transporter, periplasmatic | Acetate [periplasm] <-> Acetate [cytoplasm] | several | - | - | -
Adenosylcobalamin diffusion extracellular to periplasm | Adenosylcobalamin [extracellular] <-> Adenosylcobalamin [periplasm] | several | - | - | -
Adenosylcobalamin transport via ABC system, periplasmatic | Adenosylcobalamin [periplasm] + ATP [cytoplasm] + Water [cytoplasm] -> Adenosylcobalamin [cytoplasm] + ADP [cytoplasm] + proton [cytoplasm] + hydrogenphosphate [cytoplasm] | several | - | - | -
L-alanyl-L-aspartate diffusion extracellular to periplasm | L-alanyl-L-aspartate [extracellular] <-> L-alanyl-L-aspartate [periplasm] | several | - | - | -
L-alanyl-L-aspartate transport via ABC system, periplasmatic | L-alanyl-L-aspartate [periplasm] + ATP [cytoplasm] + Water [cytoplasm] -> ADP [cytoplasm] + L-alanyl-L-aspartate [cytoplasm] + proton [cytoplasm] + hydrogenphosphate [cytoplasm] | several | - | - | -
L-alanyl-L-glutamine diffusion extracellular to periplasm | L-alanyl-L-glutamine [extracellular] <-> L-alanyl-L-glutamine [periplasm] | several | - | - | -
L-alanyl-L-glutamine transport via ABC system, periplasmatic | L-alanyl-L-glutamine [periplasm] + ATP [cytoplasm] + Water [cytoplasm] -> ADP [cytoplasm] + L-alanyl-L-glutamine [cytoplasm] + proton [cytoplasm] + hydrogenphosphate [cytoplasm] | several | - | - | -
L-alanyl-L-glutamate diffusion extracellular to periplasm | L-alanyl-L-glutamate [extracellular] <-> L-alanyl-L-glutamate [periplasm] | several | - | - | -
L-alanyl-L-glutamate transport via ABC system, periplasmatic | L-alanyl-L-glutamate [periplasm] + ATP [cytoplasm] + Water [cytoplasm] -> ADP [cytoplasm] + L-alanyl-L-glutamate [cytoplasm] + proton [cytoplasm] + hydrogenphosphate [cytoplasm] | several | - | - | -
L-alanylglycine diffusion extracellular to periplasm | L-alanylglycine [extracellular] <-> L-alanylglycine [periplasm] | several | - | - | -
L-alanylglycine transport via ABC system, periplasmatic | L-alanylglycine [periplasm] + ATP [cytoplasm] + Water [cytoplasm] -> ADP [cytoplasm] + L-alanylglycine [cytoplasm] + proton [cytoplasm] + hydrogenphosphate [cytoplasm] | several | - | - | -
L-alanyl-L-histidine diffusion extracellular to periplasm | L-alanyl-L-histidine [extracellular] <-> L-alanyl-L-histidine [periplasm] | several | - | - | -
L-alanyl-L-histidine transport via ABC system, periplasmatic | L-alanyl-L-histidine [periplasm] + ATP [cytoplasm] + Water [cytoplasm] -> ADP [cytoplasm] + L-alanyl-L-histidine [cytoplasm] + proton [cytoplasm] + hydrogenphosphate [cytoplasm] | several | - | - | -
L-alanyl-L-leucine diffusion extracellular to periplasm | L-alanyl-L-leucine [extracellular] <-> L-alanyl-L-leucine [periplasm] | several | - | - | -
L-alanyl-L-leucine transport via ABC system, periplasmatic | L-alanyl-L-leucine [periplasm] + ATP [cytoplasm] + Water [cytoplasm] -> ADP [cytoplasm] + L-alanyl-L-leucine [cytoplasm] + proton [cytoplasm] + hydrogenphosphate [cytoplasm] | several | - | - | -
L-alanyl-L-threonine diffusion extracellular to periplasm | L-alanyl-L-threonine [extracellular] <-> L-alanyl-L-threonine [periplasm] | several | - | - | -
L-alanyl-L-threonine transport via ABC system, periplasmatic | L-alanyl-L-threonine [periplasm] + ATP [cytoplasm] + Water [cytoplasm] -> ADP [cytoplasm] + L-alanyl-L-threonine [cytoplasm] + proton [cytoplasm] + hydrogenphosphate [cytoplasm] | several | - | - | -
L-alanine diffusion extracellular to periplasm | L-alanine [extracellular] <-> L-alanine [periplasm] | several | - | - | -
L-Alanine Reversible Transport via Proton Symport, periplasmatic | L-alanine [periplasm] + proton [periplasm] <-> L-alanine [cytoplasm] + proton [cytoplasm] | several | - | - | -
D-Arabinose diffusion extracellular to periplasm | D-Arabinose [extracellular] <-> D-Arabinose [periplasm] | several | - | - | -
D-Arabinose transport via proton symport, periplasmatic | D-Arabinose [periplasm] + proton [periplasm] <-> D-Arabinose [cytoplasm] + proton [cytoplasm] | several | - | - | -
Arsenobetaine diffusion extracellular to periplasm | Arsenobetaine [extracellular] <-> Arsenobetaine [periplasm] | several | - | - | -
arsenobetaine transport in via ABC system, periplasmatic | Arsenobetaine [periplasm] + ATP [cytoplasm] + Water [cytoplasm] -> ADP [cytoplasm] + Arsenobetaine [cytoplasm] + proton [cytoplasm] + hydrogenphosphate [cytoplasm] | several | - | - | -
arsenite diffusion extracellular to periplasm | arsenite [extracellular] <-> arsenite [periplasm] | several | - | - | -
arsenite transport via diffusion, periplasmatic | arsenite [periplasm] <-> arsenite [cytoplasm] | several | - | - | -
arsenate diffusion extracellular to periplasm | arsenate [extracellular] <-> arsenate [periplasm] | several | - | - | -
Arsenate transport via permease, periplasmatic | arsenate [periplasm] <-> arsenate [cytoplasm] | several | - | - | -
butanesulfonate diffusion extracellular to periplasm | butanesulfonate [extracellular] <-> butanesulfonate [periplasm] | several | - | - | -
butanesulfonate transport via ABC system, periplasmatic | ATP [cytoplasm] + butanesulfonate [periplasm] + Water [cytoplasm] -> ADP [cytoplasm] + butanesulfonate [cytoplasm] + proton [cytoplasm] + hydrogenphosphate [cytoplasm] | several | - | - | -
Benzamide transport via proton symport, periplasm | Benzamide [periplasm] + proton [periplasm] <-> Benzamide [cytoplasm] + proton [cytoplasm] | several | - | - | -
beta-glucuronidase reaction product export Benzoate, periplasmatic | benzoate [cytoplasm] -> benzoate [periplasm] | several | - | - | -
benzoate diffusion extracellular to periplasm | benzoate [extracellular] <-> benzoate [periplasm] | several | - | - | -
calcium(2+) diffusion extracellular to periplasm | calcium(2+) [extracellular] <-> calcium(2+) [periplasm] | several | 3.6.3.8 | - | -
Calcium transport via proton antiport, irreversible, periplasmatic | calcium(2+) [periplasm] + proton [cytoplasm] -> calcium(2+) [cytoplasm] + proton [periplasm] | several | - | - | -
Cob(I)alamin diffusion extracellular to periplasm | Cob(I)alamin [extracellular] <-> Cob(I)alamin [periplasm] | several | - | - | -
Cob(1)alamin transport via ABC system, periplasmatic | ATP [cytoplasm] + Cob(I)alamin [periplasm] + Water [cytoplasm] -> ADP [cytoplasm] + Cob(I)alamin [cytoplasm] + proton [cytoplasm] + hydrogenphosphate [cytoplasm] | several | 3.6.3.33 | - | -
Cob(II)alamin diffusion extracellular to periplasm | Cob(II)alamin [extracellular] <-> Cob(II)alamin [periplasm] | several | - | - | -
Cob(II)alamin transport via ABC system, periplasmatic | ATP [cytoplasm] + Cob(II)alamin [periplasm] + Water [cytoplasm] -> ADP [cytoplasm] + Cob(II)alamin [cytoplasm] + proton [cytoplasm] + hydrogenphosphate [cytoplasm] | several | - | - | -
cadmium transport out via ABC system, periplasmatic | ATP [cytoplasm] + Cadmium [cytoplasm] + Water [cytoplasm] -> ADP [cytoplasm] + Cadmium [periplasm] + proton [cytoplasm] + hydrogenphosphate [cytoplasm] | several | - | - | -
Cadmium diffusion extracellular to periplasm | Cadmium [extracellular] <-> Cadmium [periplasm] | several | - | - | -
L-cysteinylglycine diffusion extracellular to periplasm | L-cysteinylglycine [extracellular] <-> L-cysteinylglycine [periplasm] | several | - | - | -
L-cysteinylglycine transport via ABC system, periplasmatic | ATP [cytoplasm] + L-cysteinylglycine [periplasm] + Water [cytoplasm] -> ADP [cytoplasm] + L-cysteinylglycine [cytoplasm] + proton [cytoplasm] + hydrogenphosphate [cytoplasm] | several | - | - | -
Citrate diffusion extracellular to periplasm | Citrate [extracellular] <-> Citrate [periplasm] | several | - | - | -
iron (III) dicitrate transport via ABC system, periplasmatic | ATP [cytoplasm] + 2 Citrate [periplasm] + Fe3+ [periplasm] + Water [cytoplasm] -> ADP [cytoplasm] + 2 Citrate [cytoplasm] + Fe3+ [cytoplasm] + proton [cytoplasm] + hydrogenphosphate [cytoplasm] | several | - | - | -
Chloride diffusion extracellular to periplasm | Chloride [extracellular] <-> Chloride [periplasm] | several | - | - | -
Major Facilitator(MFS) TCDB:2.A.1.14.6, periplasmatic | Chloride [periplasm] <-> Chloride [cytoplasm] | several | - | - | -
carbon dioxide diffusion extracellular to periplasm | Carbon dioxide [extracellular] <-> Carbon dioxide [periplasm] | several | - | - | -
CO2 Transporter via Diffusion, periplasmatic | Carbon dioxide [periplasm] <-> Carbon dioxide [cytoplasm] | several | - | - | -
Co2+ diffusion extracellular to periplasm | Co2+ [extracellular] <-> Co2+ [periplasm] | several | - | - | -
cobalt transport in/out via permease (no H+), periplasmatic | Co2+ [cytoplasm] <-> Co2+ [periplasm] | several | - | - | -
cytosine diffusion extracellular to periplasm | cytosine [extracellular] <-> cytosine [periplasm] | several | - | - | -
cytosine transport in via proton symport, periplasmatic | cytosine [periplasm] + proton [periplasm] -> cytosine [cytoplasm] + proton [cytoplasm] | several | - | - | -
crotonobetaine diffusion extracellular to periplasm | crotonobetaine [extracellular] <-> crotonobetaine [periplasm] | several | - | - | -
Crotono-betaine ABC transport, periplasmatic | ATP [cytoplasm] + crotonobetaine [periplasm] + Water [cytoplasm] -> ADP [cytoplasm] + crotonobetaine [cytoplasm] + proton [cytoplasm] + hydrogenphosphate [cytoplasm] | several | - | - | -
Cu2+ diffusion extracellular to periplasm | Cu2+ [extracellular] <-> Cu2+ [periplasm] | several | - | - | -
Copper transport via ABC system, periplasmatic | ATP [cytoplasm] + Cu2+ [periplasm] + Water [cytoplasm] -> ADP [cytoplasm] + Cu2+ [cytoplasm] + proton [cytoplasm] + hydrogenphosphate [cytoplasm] | several | - | - | -
Copper export via ATPase, periplasmatic | ATP [cytoplasm] + Cu2+ [cytoplasm] + Water [cytoplasm] -> ADP [cytoplasm] + Cu2+ [periplasm] + proton [cytoplasm] + hydrogenphosphate [cytoplasm] | several | - | - | -
ethanesulfonate diffusion extracellular to periplasm | ethanesulfonate [extracellular] <-> ethanesulfonate [periplasm] | several | - | - | -
ethanesulfonate transport via ABC system, periplasmatic | ATP [cytoplasm] + ethanesulfonate [periplasm] + Water [cytoplasm] -> ADP [cytoplasm] + ethanesulfonate [cytoplasm] + proton [cytoplasm] + hydrogenphosphate [cytoplasm] | several | - | - | -
ethanol diffusion extracellular to periplasm | Ethanol [extracellular] <-> Ethanol [periplasm] | several | - | - | -
ethanol reversible transport via proton symport, periplasmatic | Ethanol [periplasm] + proton [periplasm] <-> Ethanol [cytoplasm] + proton [cytoplasm] | several | - | - | -
Fe2+ diffusion extracellular to periplasm | Fe2+ [extracellular] <-> Fe2+ [periplasm] | several | - | - | -
iron (II) transport via ABC system, periplasmatic | ATP [cytoplasm] + Fe2+ [periplasm] + Water [cytoplasm] -> ADP [cytoplasm] + Fe2+ [cytoplasm] + proton [cytoplasm] + hydrogenphosphate [cytoplasm] | several | - | - | -
Fe3+ diffusion extracellular to periplasm | Fe3+ [extracellular] <-> Fe3+ [periplasm] | several | - | - | -
iron (III) transport via ABC system, periplasmatic | ATP [cytoplasm] + Fe3+ [periplasm] + Water [cytoplasm] -> ADP [cytoplasm] + Fe3+ [cytoplasm] + proton [cytoplasm] + hydrogenphosphate [cytoplasm] | several | 3.6.3.30 | - | -
Folate diffusion extracellular to periplasm | Folate [extracellular] <-> Folate [periplasm] | several | - | - | -
FOLt, periplasmatic | Folate [periplasm] + proton [periplasm] <-> Folate [cytoplasm] + proton [cytoplasm] | several | - | - | -
Formate diffusion extracellular to periplasm | Formate [extracellular] <-> Formate [periplasm] | several | - | - | -
formate transport via diffusion, periplasmatic | Formate [periplasm] <-> Formate [cytoplasm] | several | - | - | -
D-Galactonate diffusion extracellular to periplasm | D-Galactonate [extracellular] <-> D-Galactonate [periplasm] | several | - | - | -
D-galactonate transport via proton symport, reversible, periplasmatic | D-Galactonate [periplasm] + proton [periplasm] <-> D-Galactonate [cytoplasm] + proton [cytoplasm] | several | - | - | -
gamma-butyrobetaine diffusion extracellular to periplasm | gamma-butyrobetaine [extracellular] <-> gamma-butyrobetaine [periplasm] | several | - | - | -
gbbtn[c] ABC transport, periplasmatic | ATP [cytoplasm] + gamma-butyrobetaine [periplasm] + Water [cytoplasm] -> ADP [cytoplasm] + gamma-butyrobetaine [cytoplasm] + proton [cytoplasm] + hydrogenphosphate [cytoplasm] | several | - | - | -
Glycyl-L-asparagine diffusion extracellular to periplasm | Glycyl-L-asparagine [extracellular] <-> Glycyl-L-asparagine [periplasm] | several | - | - | -
Glycyl-L-asparagine transport via ABC system, periplasmatic | ATP [cytoplasm] + Glycyl-L-asparagine [periplasm] + Water [cytoplasm] -> ADP [cytoplasm] + Glycyl-L-asparagine [cytoplasm] + proton [cytoplasm] + hydrogenphosphate [cytoplasm] | several | - | - | -
Glycyl-L-aspartate diffusion extracellular to periplasm | Glycyl-L-aspartate [extracellular] <-> Glycyl-L-aspartate [periplasm] | several | - | - | -
Glycyl-L-aspartate transport via ABC system, periplasmatic | ATP [cytoplasm] + Glycyl-L-aspartate [periplasm] + Water [cytoplasm] -> ADP [cytoplasm] + Glycyl-L-aspartate [cytoplasm] + proton [cytoplasm] + hydrogenphosphate [cytoplasm] | several | - | - | -
glycine betaine diffusion extracellular to periplasm | glycine betaine [extracellular] <-> glycine betaine [periplasm] | several | - | - | -
Glycine betaine transport via ABC system, periplasmatic | ATP [cytoplasm] + glycine betaine [periplasm] + Water [cytoplasm] -> ADP [cytoplasm] + glycine betaine [cytoplasm] + proton [cytoplasm] + hydrogenphosphate [cytoplasm] | several | - | - | -
Glycerol 3-phosphate diffusion extracellular to periplasm | Glycerol 3-phosphate [extracellular] <-> Glycerol 3-phosphate [periplasm] | several | - | - | -
glycerol-3-phosphate transport in via proton symport irreversible, periplasmatic | Glycerol 3-phosphate [periplasm] + proton [periplasm] -> Glycerol 3-phosphate [cytoplasm] + proton [cytoplasm] | several | - | - | -
Gly-Cys diffusion extracellular to periplasm | Gly-Cys [extracellular] <-> Gly-Cys [periplasm] | several | - | - | -
Gly-Cys ABC transporter, periplasmatic | ATP [cytoplasm] + Gly-Cys [periplasm] + Water [cytoplasm] -> ADP [cytoplasm] + Gly-Cys [cytoplasm] + proton [cytoplasm] + hydrogenphosphate [cytoplasm] | several | - | - | -
Glycerol diffusion extracellular to periplasm | Glycerol [extracellular] <-> Glycerol [periplasm] | several | - | - | -
Glycerol Transport via Channel, periplasmatic | Glycerol [cytoplasm] <-> Glycerol [periplasm] | several | - | - | -
Glycyl-L-glutamine diffusion extracellular to periplasm | Glycyl-L-glutamine [extracellular] <-> Glycyl-L-glutamine [periplasm] | several | - | - | -
Glycyl-L-glutamine transport via ABC system, periplasmatic | ATP [cytoplasm] + Glycyl-L-glutamine [periplasm] + Water [cytoplasm] -> ADP [cytoplasm] + Glycyl-L-glutamine [cytoplasm] + proton [cytoplasm] + hydrogenphosphate [cytoplasm] | several | - | - | -
Glycyl-L-glutamate diffusion extracellular to periplasm | Glycyl-L-glutamate [extracellular] <-> Glycyl-L-glutamate [periplasm] | several | - | - | -
Glycyl-L-glutamate transport via ABC system, periplasmatic | ATP [cytoplasm] + Glycyl-L-glutamate [periplasm] + Water [cytoplasm] -> ADP [cytoplasm] + Glycyl-L-glutamate [cytoplasm] + proton [cytoplasm] + hydrogenphosphate [cytoplasm] | several | - | - | -
Glycylleucine diffusion extracellular to periplasm | Glycylleucine [extracellular] <-> Glycylleucine [periplasm] | several | - | - | -
Transport of Glycylleucine by the Apical Pept1 Amino Acid Transporters, periplasmatic | Glycylleucine [periplasm] + proton [periplasm] -> Glycylleucine [cytoplasm] + proton [cytoplasm] | several | - | - | -
Glycyl-L-methionine diffusion extracellular to periplasm | Glycyl-L-methionine [extracellular] <-> Glycyl-L-methionine [periplasm] | several | - | - | -
Glycyl-L-methionine transport via ABC system, periplasmatic | ATP [cytoplasm] + Glycyl-L-methionine [periplasm] + Water [cytoplasm] -> ADP [cytoplasm] + Glycyl-L-methionine [cytoplasm] + proton [cytoplasm] + hydrogenphosphate [cytoplasm] | several | - | - | -
Glycylphenylalanine diffusion extracellular to periplasm | Glycylphenylalanine [extracellular] <-> Glycylphenylalanine [periplasm] | several | - | - | -
Glycyl-L-phenylalanine transport via ABC system, periplasmatic | ATP [cytoplasm] + Glycylphenylalanine [periplasm] + Water [cytoplasm] -> ADP [cytoplasm] + Glycylphenylalanine [cytoplasm] + proton [cytoplasm] + hydrogenphosphate [cytoplasm] | several | - | - | -
Glycylproline diffusion extracellular to periplasm | Glycylproline [extracellular] <-> Glycylproline [periplasm] | several | - | - | -
Glycyl-L-proline transport via ABC system, periplasmatic | ATP [cytoplasm] + Glycylproline [periplasm] + Water [cytoplasm] -> ADP [cytoplasm] + Glycylproline [cytoplasm] + proton [cytoplasm] + hydrogenphosphate [cytoplasm] | several | - | - | -
Glycyl-L-tyrosine diffusion extracellular to periplasm | Glycyl-L-tyrosine [extracellular] <-> Glycyl-L-tyrosine [periplasm] | several | - | - | -
Glycyl-L-tyrosine transport via ABC system, periplasmatic | ATP [cytoplasm] + Glycyl-L-tyrosine [periplasm] + Water [cytoplasm] -> ADP [cytoplasm] + Glycyl-L-tyrosine [cytoplasm] + proton [cytoplasm] + hydrogenphosphate [cytoplasm] | several | - | - | -
Guanine diffusion extracellular to periplasm | Guanine [extracellular] <-> Guanine [periplasm] | several | - | - | -
guanine transport in via proton symport, periplasmatic | Guanine [periplasm] + proton [periplasm] -> Guanine [cytoplasm] + proton [cytoplasm] | several | - | - | -
Water diffusion extracellular to periplasm | Water [extracellular] <-> Water [periplasm] | several | - | - | -
H2O Transport via Diffusion, periplasmatic | Water [periplasm] <-> Water [cytoplasm] | several | - | - | -
hydrogen transport, periplasmatic | Hydrogen [cytoplasm] <-> Hydrogen [periplasm] | several | - | - | -
Hydrogen diffusion extracellular to periplasm | Hydrogen [extracellular] <-> Hydrogen [periplasm] | several | - | - | -
Bicarbonate diffusion extracellular to periplasm | Bicarbonate [extracellular] <-> Bicarbonate [periplasm] | several | - | - | -
Bicarbonate ABC transporter, periplasmatic | ATP [cytoplasm] + Water [cytoplasm] + Bicarbonate [periplasm] -> ADP [cytoplasm] + proton [cytoplasm] + Bicarbonate [cytoplasm] + hydrogenphosphate [cytoplasm] | several | - | - | -
hexanesulfonate diffusion extracellular to periplasm | hexanesulfonate [extracellular] <-> hexanesulfonate [periplasm] | several | - | - | -
hexanesulfonate transport via ABC system, periplasmatic | ATP [cytoplasm] + Water [cytoplasm] + hexanesulfonate [periplasm] -> ADP [cytoplasm] + proton [cytoplasm] + hexanesulfonate [cytoplasm] + hydrogenphosphate [cytoplasm] | several | - | - | -
Mercury (Hg+2) ABC transporter, periplasmatic | ATP [cytoplasm] + Water [cytoplasm] + Hg2+ [cytoplasm] -> ADP [cytoplasm] + proton [cytoplasm] + Hg2+ [periplasm] + hydrogenphosphate [cytoplasm] | several | - | - | -
Hg2+ diffusion extracellular to periplasm | Hg2+ [extracellular] <-> Hg2+ [periplasm] | several | - | - | -
L-histidine diffusion extracellular to periplasm | L-histidine [extracellular] <-> L-histidine [periplasm] | several | - | - | -
L-histidine reversible transport via proton symport, periplasmatic | proton [periplasm] + L-histidine [periplasm] <-> proton [cytoplasm] + L-histidine [cytoplasm] | several | - | - | -
Hypoxanthine diffusion extracellular to periplasm | Hypoxanthine [extracellular] <-> Hypoxanthine [periplasm] | several | - | - | -
Hypoxanthine transport irreversible, periplasmatic | Hypoxanthine [periplasm] -> Hypoxanthine [cytoplasm] | several | - | - | -
proton diffusion extracellular to periplasm | proton [extracellular] <-> proton [periplasm] | several | - | - | -
Isethionic acid diffusion extracellular to periplasm | Isethionic acid [extracellular] <-> Isethionic acid [periplasm] | several | - | - | -
isethionate transport via ABC system, periplasmatic | ATP [cytoplasm] + Water [cytoplasm] + Isethionic acid [periplasm] -> ADP [cytoplasm] + proton [cytoplasm] + Isethionic acid [cytoplasm] + hydrogenphosphate [cytoplasm] | several | - | - | -
potassium diffusion extracellular to periplasm | potassium [extracellular] <-> potassium [periplasm] | several | - | - | -
potassium transport via uniport reversible (facilitated diffusion), periplasmatic | potassium [periplasm] <-> potassium [cytoplasm] | several | - | - | -
potassium proton antiporter irreversible, periplasmatic | proton [periplasm] + potassium [cytoplasm] -> proton [cytoplasm] + potassium [periplasm] | several | - | - | -
L-cysteate(1-) diffusion extracellular to periplasm | L-cysteate(1-) [extracellular] <-> L-cysteate(1-) [periplasm] | several | - | - | -
L-cysteate transport via ABC system, periplasmatic | L-cysteate(1-) [periplasm] + ATP [cytoplasm] + Water [cytoplasm] -> L-cysteate(1-) [cytoplasm] + ADP [cytoplasm] + proton [cytoplasm] + hydrogenphosphate [cytoplasm] | several | - | - | -
L-lysine diffusion extracellular to periplasm | L-lysine [extracellular] <-> L-lysine [periplasm] | several | - | - | -
L-lysine reversible transport via proton symport, periplasmatic | proton [periplasm] + L-lysine [periplasm] <-> proton [cytoplasm] + L-lysine [cytoplasm] | several | - | - | -
methanol diffusion extracellular to periplasm | methanol [extracellular] <-> methanol [periplasm] | several | - | - | -
Methanol Diffusion, periplasmatic | methanol [periplasm] <-> methanol [cytoplasm] | several | - | - | -
L-methionyl-L-alanine diffusion extracellular to periplasm | L-methionyl-L-alanine [extracellular] <-> L-methionyl-L-alanine [periplasm] | several | - | - | -
L-methionyl-L-alanine transport via ABC system, periplasmatic | ATP [cytoplasm] + Water [cytoplasm] + L-methionyl-L-alanine [periplasm] -> ADP [cytoplasm] + proton [cytoplasm] + L-methionyl-L-alanine [cytoplasm] + hydrogenphosphate [cytoplasm] | several | - | - | -
magnesium diffusion extracellular to periplasm | magnesium [extracellular] <-> magnesium [periplasm] | several | - | - | -
magnesium transport via ABC system, periplasmatic | ATP [cytoplasm] + Water [cytoplasm] + magnesium [periplasm] -> ADP [cytoplasm] + proton [cytoplasm] + magnesium [cytoplasm] + hydrogenphosphate [cytoplasm] | several | - | - | -
magnesium transport in/out via permease (no H+), periplasmatic | magnesium [cytoplasm] <-> magnesium [periplasm] | several | - | - | -
Menaquinone Secretion/ Uptake (Menaquinone 8), periplasmatic | Menaquinone 8 [cytoplasm] <-> Menaquinone 8 [periplasm] | several | - | - | -
Menaquinone 8 diffusion extracellular to periplasm | Menaquinone 8 [extracellular] <-> Menaquinone 8 [periplasm] | several | - | - | -
Mn2+ diffusion extracellular to periplasm | Mn2+ [extracellular] <-> Mn2+ [periplasm] | several | - | - | -
manganese transport in via proton symport, periplasmatic | proton [periplasm] + Mn2+ [periplasm] -> proton [cytoplasm] + Mn2+ [cytoplasm] | several | - | - | -
3-(n-Morpholino)Propanesulfonic Acid diffusion extracellular to periplasm | 3-(n-Morpholino)Propanesulfonic Acid [extracellular] <-> 3-(n-Morpholino)Propanesulfonic Acid [periplasm] | several | - | - | -
MOPS transport via ABC system, periplasmatic | ATP [cytoplasm] + Water [cytoplasm] + 3-(n-Morpholino)Propanesulfonic Acid [periplasm] -> ADP [cytoplasm] + proton [cytoplasm] + 3-(n-Morpholino)Propanesulfonic Acid [cytoplasm] + hydrogenphosphate [cytoplasm] | several | - | - | -
methanesulfonate diffusion extracellular to periplasm | methanesulfonate [extracellular] <-> methanesulfonate [periplasm] | several | - | - | -
methanesulfonate transport via ABC system (periplasm), periplasmatic | ATP [cytoplasm] + Water [cytoplasm] + methanesulfonate [periplasm] -> ADP [cytoplasm] + proton [cytoplasm] + methanesulfonate [cytoplasm] + hydrogenphosphate [cytoplasm] | several | - | - | -
Sodium diffusion extracellular to periplasm | Sodium [extracellular] <-> Sodium [periplasm] | several | - | - | -
Sodium Proton Antiporter (H:Na Is 1:1), periplasmatic | proton [periplasm] + Sodium [cytoplasm] <-> proton [cytoplasm] + Sodium [periplasm] | several | - | - | -
Transport of Ammonium ion, periplasmatic | Ammonium [periplasm] <-> Ammonium [cytoplasm] | several | - | - | -
Ammonium diffusion extracellular to periplasm | Ammonium [extracellular] <-> Ammonium [periplasm] | several | - | - | -
Nitrate diffusion extracellular to periplasm | Nitrate [extracellular] <-> Nitrate [periplasm] | several | - | - | -
nitrate transport via ABC system, periplasmatic | ATP [cytoplasm] + Water [cytoplasm] + Nitrate [periplasm] -> ADP [cytoplasm] + proton [cytoplasm] + Nitrate [cytoplasm] + hydrogenphosphate [cytoplasm] | several | 3.6.3.26 | - | -
O2 diffusion extracellular to periplasm | O2 [extracellular] <-> O2 [periplasm] | several | - | - | -
O2 Transport (Diffusion), periplasmatic | O2 [periplasm] <-> O2 [cytoplasm] | several | - | - | -
octadecanoate (n-C18:0) diffusion extracellular to periplasm | octadecanoate (n-C18:0) [extracellular] <-> octadecanoate (n-C18:0) [periplasm] | several | - | - | -
Octadecanoate transport via proton symport, periplasmatic | proton [periplasm] + octadecanoate (n-C18:0) [periplasm] -> proton [cytoplasm] + octadecanoate (n-C18:0) [cytoplasm] | several | - | - | -
Lead diffusion extracellular to periplasm | Lead [extracellular] <-> Lead [periplasm] | several | - | - | -
Lead (Pb+2) ABC transporter, periplasmatic | ATP [cytoplasm] + Water [cytoplasm] + Lead [cytoplasm] -> ADP [cytoplasm] + proton [cytoplasm] + Lead [periplasm] + hydrogenphosphate [cytoplasm] | several | - | - | -
Protoheme diffusion extracellular to periplasm | Protoheme [extracellular] <-> Protoheme [periplasm] | several | - | - | -
Heme transport via ABC system, periplasmatic | ATP [cytoplasm] + Water [cytoplasm] + Protoheme [periplasm] -> ADP [cytoplasm] + proton [cytoplasm] + Protoheme [cytoplasm] + hydrogenphosphate [cytoplasm] | several | - | - | -
L-phenylalanine diffusion extracellular to periplasm | L-phenylalanine [extracellular] <-> L-phenylalanine [periplasm] | several | - | - | -
L-phenylalanine reversible transport via proton symport, periplasmatic | proton [periplasm] + L-phenylalanine [periplasm] <-> proton [cytoplasm] + L-phenylalanine [cytoplasm] | several | - | - | -
phosphate transport via ABC system, periplasmatic | ATP [cytoplasm] + Water [cytoplasm] + hydrogenphosphate [periplasm] -> ADP [cytoplasm] + proton [cytoplasm] + 2 hydrogenphosphate [cytoplasm] | several | - | - | -
Transport of Orthophosphate, periplasmatic | proton [periplasm] + hydrogenphosphate [periplasm] <-> proton [cytoplasm] + hydrogenphosphate [cytoplasm] | several | - | - | -
hydrogenphosphate diffusion extracellular to periplasm | hydrogenphosphate [extracellular] <-> hydrogenphosphate [periplasm] | several | - | - | -
(R)-Pantothenate diffusion extracellular to periplasm | (R)-Pantothenate [extracellular] <-> (R)-Pantothenate [periplasm] | several | - | - | -
Pantothenate transport via ECF transporter, periplasmatic | ATP [cytoplasm] + Water [cytoplasm] + (R)-Pantothenate [periplasm] -> ADP [cytoplasm] + proton [cytoplasm] + hydrogenphosphate [cytoplasm] + (R)-Pantothenate [cytoplasm] | several | - | - | -
Diphosphate export via proton symport, periplasmatic | proton [cytoplasm] + Diphosphate [cytoplasm] -> proton [periplasm] + Diphosphate [periplasm] | several | - | - | -
Diphosphate diffusion extracellular to periplasm | Diphosphate [extracellular] <-> Diphosphate [periplasm] | several | - | - | -
L-proline diffusion extracellular to periplasm | L-proline [extracellular] <-> L-proline [periplasm] | several | - | - | -
L-proline transport via ABC system, periplasmatic | ATP [cytoplasm] + Water [cytoplasm] + L-proline [periplasm] -> ADP [cytoplasm] + proton [cytoplasm] + hydrogenphosphate [cytoplasm] + L-proline [cytoplasm] | several | - | - | -
Na+/Proline-L Symporter, periplasmatic | Sodium [periplasm] + L-proline [periplasm] -> Sodium [cytoplasm] + L-proline [cytoplasm] | several | - | - | -
Putrescine diffusion extracellular to periplasm | Putrescine [extracellular] <-> Putrescine [periplasm] | several | - | - | -
Putrescine-ABC transport, periplasmatic | ATP [cytoplasm] + Water [cytoplasm] + Putrescine [periplasm] -> ADP [cytoplasm] + proton [cytoplasm] + hydrogenphosphate [cytoplasm] + Putrescine [cytoplasm] | several | 3.6.3.31 | - | -
Pyridoxamine diffusion extracellular to periplasm | Pyridoxamine [extracellular] <-> Pyridoxamine [periplasm] | several | - | - | -
Pyridoxamine transport via ECF transporter, periplasmatic | ATP [cytoplasm] + Water [cytoplasm] + Pyridoxamine [periplasm] -> ADP [cytoplasm] + proton [cytoplasm] + hydrogenphosphate [cytoplasm] + Pyridoxamine [cytoplasm] | several | - | - | -
Pyridoxine diffusion extracellular to periplasm | Pyridoxine [extracellular] <-> Pyridoxine [periplasm] | several | - | - | -
Pyridoxine transport via ECF transporter, periplasmatic | ATP [cytoplasm] + Water [cytoplasm] + Pyridoxine [periplasm] -> ADP [cytoplasm] + proton [cytoplasm] + hydrogenphosphate [cytoplasm] + Pyridoxine [cytoplasm] | several | - | - | -
Pyridoxal diffusion extracellular to periplasm | Pyridoxal [extracellular] <-> Pyridoxal [periplasm] | several | - | - | -
Pyridoxal transport via ECF transporter, periplasmatic | ATP [cytoplasm] + Water [cytoplasm] + Pyridoxal [periplasm] -> ADP [cytoplasm] + proton [cytoplasm] + hydrogenphosphate [cytoplasm] + Pyridoxal [cytoplasm] | several | - | - | -
Ubiquinone-8 uptake via ABC transporter, periplasmatic | ATP [cytoplasm] + Water [cytoplasm] + Ubiquinone-8 [periplasm] -> ADP [cytoplasm] + proton [cytoplasm] + hydrogenphosphate [cytoplasm] + Ubiquinone-8 [cytoplasm] | several | - | - | -
Ubiquinone-8 diffusion extracellular to periplasm | Ubiquinone-8 [extracellular] <-> Ubiquinone-8 [periplasm] | several | - | - | -
Riboflavin diffusion extracellular to periplasm | Riboflavin [extracellular] <-> Riboflavin [periplasm] | several | - | - | -
riboflavin transport in via proton symport reversible, periplasmatic | proton [periplasm] + Riboflavin [periplasm] <-> proton [cytoplasm] + Riboflavin [cytoplasm] | several | - | - | -
Siroheme diffusion extracellular to periplasm | Siroheme [extracellular] <-> Siroheme [periplasm] | several | - | - | -
Siroheme transport via ABC system, periplasmatic | ATP [cytoplasm] + Water [cytoplasm] + Siroheme [periplasm] -> ADP [cytoplasm] + proton [cytoplasm] + hydrogenphosphate [cytoplasm] + Siroheme [cytoplasm] | several | - | - | -
sulfate diffusion extracellular to periplasm | sulfate [extracellular] <-> sulfate [periplasm] | several | - | - | -
sulfate transport in via proton symport, periplasmatic | proton [periplasm] + sulfate [periplasm] <-> proton [cytoplasm] + sulfate [cytoplasm] | several | - | - | -
Spermidine diffusion extracellular to periplasm | Spermidine [extracellular] <-> Spermidine [periplasm] | several | - | - | -
spermidine transport via ABC system, periplasmatic | ATP [cytoplasm] + Water [cytoplasm] + Spermidine [periplasm] -> ADP [cytoplasm] + proton [cytoplasm] + hydrogenphosphate [cytoplasm] + Spermidine [cytoplasm] | several | 3.6.3.31 | - | -
Succinate diffusion extracellular to periplasm | Succinate [extracellular] <-> Succinate [periplasm] | several | - | - | -
succinate transport via proton symport, periplasmatic | proton [periplasm] + Succinate [periplasm] <-> proton [cytoplasm] + Succinate [cytoplasm] | several | - | - | -
sulfoacetate diffusion extracellular to periplasm | sulfoacetate [extracellular] <-> sulfoacetate [periplasm] | several | - | - | -
sulfoacetate transport via ABC system, periplasmatic | ATP [cytoplasm] + Water [cytoplasm] + sulfoacetate [periplasm] -> ADP [cytoplasm] + proton [cytoplasm] + hydrogenphosphate [cytoplasm] + sulfoacetate [cytoplasm] | several | - | - | -
Taurine diffusion extracellular to periplasm | Taurine [extracellular] <-> Taurine [periplasm] | several | - | - | -
taurine transport via ABC system, periplasmatic | ATP [cytoplasm] + Water [cytoplasm] + Taurine [periplasm] -> ADP [cytoplasm] + proton [cytoplasm] + hydrogenphosphate [cytoplasm] + Taurine [cytoplasm] | several | 3.6.3.36 | - | -
Thiamin diffusion extracellular to periplasm | Thiamin [extracellular] <-> Thiamin [periplasm] | several | - | - | -
thiamine transport via ABC system, periplasmatic | ATP [cytoplasm] + Water [cytoplasm] + Thiamin [periplasm] -> ADP [cytoplasm] + proton [cytoplasm] + hydrogenphosphate [cytoplasm] + Thiamin [cytoplasm] | several | - | - | -
Thymidine diffusion extracellular to periplasm | Thymidine [extracellular] <-> Thymidine [periplasm] | several | - | - | -
Thymidine Transport in via Proton Symport Reversible, periplasmatic | proton [periplasm] + Thymidine [periplasm] <-> proton [cytoplasm] + Thymidine [cytoplasm] | several | - | - | -
L-tryptophan diffusion extracellular to periplasm | L-tryptophan [extracellular] <-> L-tryptophan [periplasm] | several | - | - | -
L-tryptophan reversible transport via proton symport, periplasmatic | proton [periplasm] + L-tryptophan [periplasm] <-> proton [cytoplasm] + L-tryptophan [cytoplasm] | several | - | - | -
tetradecanoate (n-C14:0) diffusion extracellular to periplasm | tetradecanoate (n-C14:0) [extracellular] <-> tetradecanoate (n-C14:0) [periplasm] | several | - | - | -
Tetradecanoate transport via proton symport, periplasmatic | proton [periplasm] + tetradecanoate (n-C14:0) [periplasm] -> proton [cytoplasm] + tetradecanoate (n-C14:0) [cytoplasm] | several | - | - | -
L-tyrosine diffusion extracellular to periplasm | L-tyrosine [extracellular] <-> L-tyrosine [periplasm] | several | - | - | -
L-tyrosine reversible transport via proton symport, periplasmatic | proton [periplasm] + L-tyrosine [periplasm] <-> proton [cytoplasm] + L-tyrosine [cytoplasm] | several | - | - | -
Xanthine diffusion extracellular to periplasm | Xanthine [extracellular] <-> Xanthine [periplasm] | several | - | - | -
xanthine transport in via proton symport, periplasmatic | proton [periplasm] + Xanthine [periplasm] -> proton [cytoplasm] + Xanthine [cytoplasm] | several | - | - | -
Zinc diffusion extracellular to periplasm | Zinc [extracellular] <-> Zinc [periplasm] | several | - | - | -
zinc transport via ABC system, periplasmatic | ATP [cytoplasm] + Water [cytoplasm] + Zinc [periplasm] -> ADP [cytoplasm] + proton [cytoplasm] + hydrogenphosphate [cytoplasm] + Zinc [cytoplasm] | several | 3.6.3.5 | - | -

Subsystem: Transport, periplasmatic